Organism: Daucus carota
Source: MapMan bin assignment (PLAZA 5.0)

Genes assigned to this bin (33):
DCAR_000782, DCAR_000783, DCAR_000784, DCAR_000785, DCAR_001276, DCAR_001334, DCAR_001580, DCAR_002801, DCAR_003643, DCAR_003776, DCAR_003806, DCAR_003808, DCAR_003810, DCAR_003821, DCAR_003822, DCAR_006210, DCAR_007774, DCAR_009426, DCAR_010575, DCAR_011537, DCAR_013215, DCAR_013726, DCAR_017024, DCAR_018383, DCAR_020718,
DCAR_021767, DCAR_025073, DCAR_027422, DCAR_027513, DCAR_027896, DCAR_029545, DCAR_030820, DCAR_031007

MapMan bin: RNA biosynthesis > organelle machinery > transcriptional regulation > transcription factor (mTERF)
Identifier: 15.6.2.2
Parent bin: RNA biosynthesis > organelle machinery > transcriptional regulation
